L-tryptophan degradation via kynurenine pathway in Actinokineospora alba

Class: Amino-acid degradation. Proteins placed by automatic annotation (unreviewed entries).

Sub-pathway: L-kynurenine from L-tryptophan
Step 1 of 2: tryptophan 2,3-dioxygenase (EC 1.13.11.11). Genes: kynA (SAMN05192558_10739, A0A1H0QM10)
  L-tryptophan + O2 = N-formyl-L-kynurenine [RHEA:24536]
